TRRAP
Organism: Homo sapiens
Evidence: text mining, prediction, high-throughput screens or automatic expansion of pathway diagrams; not curated as such by hand
Identifier: Q9Y4A5
Protein name: Transformation/transcription domain-associated protein

Text-mined or predicted regulation:
CSNK2A2 (Casein kinase II subunit alpha') acts on TRRAP [NetworKIN; PMID 17570479]
PRKCB (Protein kinase C beta type) acts on TRRAP [NetworKIN; PMID 17570479]
RPS6KA3 (Ribosomal protein S6 kinase alpha-3) acts on TRRAP [NetworKIN; PMID 17570479]
MYC (Myc proto-oncogene protein) induces transcription of TRRAP [ExTRI; PMID 11511535, 17848523, 20194507, 23775087]
TP53 (Cellular tumor antigen p53) induces transcription of TRRAP [ExTRI; PMID 11779500, 12138177]
E2F4 (Transcription factor E2F4) regulates transcription of TRRAP [HTRIdb, PAZAR, DoRothEA confidence D; PMID 17531812]
KAT5 (Histone acetyltransferase KAT5) induces transcription of TRRAP [ExTRI; PMID 14695187]
KAT7 (Histone acetyltransferase KAT7) induces transcription of TRRAP [ExTRI; PMID 21319192]
MAX (Protein max) induces transcription of TRRAP [ExTRI; PMID 11511535]
MXD1 (Max dimerization protein 1) induces transcription of TRRAP [ExTRI; PMID 11511535]
TBP (TATA-box-binding protein) induces transcription of TRRAP [ExTRI; PMID 15876353]
Transcription factors without a cited paper, each regulates transcription of TRRAP: CEBPA, CTCF, EGR1, ESR1, FOXA1, GATA3, RUNX1 [PAZAR, DoRothEA confidence D]; E2F1 [RegNetwork, TRED, DoRothEA confidence D]; ETS1 [PAZAR, ReMap, DoRothEA confidence B]; GLYR1 [ReMap, DoRothEA confidence D]; TFAP2C [HOCOMOCO, PAZAR, DoRothEA confidence C]
Phosphorylation at Ser2034 by CSNK2A2 [KEA; PMID 17570479]
Phosphorylation at Ser2051 by PRKCB [KEA; PMID 17570479]; RPS6KA3 [KEA; PMID 17570479]